Organism: Salipiger aestuarii. Proteins placed by automatic annotation (unreviewed entries).

Member: glutathione gamma-glutamate hydrolase (EC 3.4.19.13); gamma-glutamyltransferase (EC 2.3.2.2). Genes: ATI53_102453 (A0A327Y4E1)
  glutathione + H2O = L-cysteinylglycine + L-glutamate [RHEA:28807]
  an N-terminal (5-L-glutamyl)-[peptide] + an alpha-amino acid = 5-L-glutamyl amino acid + an N-terminal L-alpha-aminoacyl-[peptide] [RHEA:23904]
  an S-substituted glutathione + H2O = an S-substituted L-cysteinylglycine + L-glutamate [RHEA:59468]
Member: glutathione gamma-glutamate hydrolase (EC 3.4.19.13); gamma-glutamyltransferase (EC 2.3.2.2). Genes: ATI53_10451 (A0A327XUZ1)
  an S-substituted glutathione + H2O = an S-substituted L-cysteinylglycine + L-glutamate [RHEA:59468]
  glutathione + H2O = L-cysteinylglycine + L-glutamate [RHEA:28807]
  an N-terminal (5-L-glutamyl)-[peptide] + an alpha-amino acid = 5-L-glutamyl amino acid + an N-terminal L-alpha-aminoacyl-[peptide] [RHEA:23904]

Pathway: glutathione metabolism (sulfur metabolism) in Salipiger aestuarii.
